Lipopolysaccharide biosynthesis in Celeribacter persicus

Class: Bacterial outer membrane biogenesis. Proteins placed by automatic annotation (unreviewed entries).

Member: 3-deoxy-8-phosphooctulonate synthase (EC 2.5.1.55). Genes: kdsA (C8N42_102152, A0A2T5HUH4)
  D-arabinose 5-phosphate + phosphoenolpyruvate + H2O = 3-deoxy-alpha-D-manno-2-octulosonate-8-phosphate + phosphate [RHEA:14053]
